AGORA2 Paeniclostridium sordellii JGS444: genome-scale metabolic model of Paeniclostridium sordellii JGS444 (version 2.01)
AGORA2 reconstructs the metabolism of human-associated microbes: drafts from KBase/ModelSEED refined with the DEMETER pipeline (Heinken et al. 2023, PMID 36658342).

The model has 1085 reactions, 997 metabolites and 693 genes. Metabolites by compartment: cytoplasm 856, extracellular 141.
Reactions are grouped by the subsystem they have in other AGORA2 strains.

Subsystems (reactions, genes):
- Exchange/demand reaction: 151, 110
- Transport, extracellular: 150, 135
- Glycerophospholipid metabolism: 148, 19
- Fatty acid synthesis: 82, 8
- Nucleotide interconversion: 44, 32
- Cell wall biosynthesis: 36, 21
- Glycolysis/gluconeogenesis: 29, 27
- Vitamin B12 metabolism: 23, 12
- Folate metabolism: 22, 17
- Pyrimidine synthesis: 22, 16
- Pyruvate metabolism: 18, 21
- Peptide metabolism: 18, 7
- Valine, leucine, and isoleucine metabolism: 17, 3
- Arginine and proline metabolism: 17, 34
- Aminosugar metabolism: 15, 18
- Terpenoid backbone biosynthesis: 14, 10
- Pentose phosphate pathway: 14, 15
- Citric acid cycle: 13, 11
- Ubiquinone and other terpenoid-quinone biosynthesis: 13, 0
- Phenylalanine metabolism: 13, 9
- Methionine and cysteine metabolism: 12, 13
- Pyrimidine catabolism: 12, 11
- Purine synthesis: 11, 9
- Glycine, serine, alanine, and threonine metabolism: 11, 11
- Purine catabolism: 9, 11
- CoA synthesis: 9, 7
- Vitamin B2 metabolism: 9, 8
- Fructose and mannose metabolism: 9, 10
- Propanoate metabolism: 9, 6
- NAD metabolism: 9, 10
- Glutamate metabolism: 8, 13
- Butanoate metabolism: 7, 5
- Pentose and glucuronate interconversions: 7, 5
- Glyoxylate and dicarboxylate metabolism: 7, 5
- Thiamine metabolism: 7, 10
- Alanine and aspartate metabolism: 6, 13
- Respiration: 6, 9
- Galactose metabolism: 6, 10
- Biotin metabolism: 5, 7
- Heme synthesis: 5, 5
- Lysine metabolism: 5, 5
- Vitamin B6 metabolism: 5, 3
- Histidine metabolism: 5, 5
- Nucleotide salvage pathway: 4, 5
- Urea cycle: 4, 4
- Cholesterol metabolism: 4, 5
- Starch and sucrose metabolism: 4, 4
- Beta-alanine metabolism: 3, 1
- Plant polysaccharide degradation: 3, 1
- Tyrosine metabolism: 2, 10
- Tryptophan metabolism: 2, 1
- Fatty acid oxidation: 2, 3
- Glutathione metabolism: 2, 7
- Sulfur metabolism: 2, 4
- tRNA Charging: 2, 2
- ROS detoxification: 2, 5
- Benzoate degradation: 1, 0
- Tetrahydrobiopterin metabolism: 1, 1
- Miscellaneous: 1, 1
- Naphthalene degradation: 1, 1
- Unassigned: 1, 3
- Oxidative phosphorylation: 1, 1
- Lipoate metabolism: 1, 1
- Biosynthesis of siderophore group nonribosomal peptides: 1, 1
- Selenoamino acid metabolism: 1, 1
- Others: 1, 1
- Reactions with no subsystem: 1, 0